Coenzyme F0 biosynthesis in Nocardiopsis composta

Class: Cofactor biosynthesis. Proteins placed by automatic annotation (unreviewed entries).

Member: 5-amino-6-(D-ribitylamino)uracil--L-tyrosine 4-hydroxyphenyl transferase (EC 2.5.1.147); 7,8-didemethyl-8-hydroxy-5-deazariboflavin synthase (EC 4.3.1.32). Genes: HDA36_002964 (A0A7W8VEA3)
  5-amino-6-(D-ribitylamino)uracil + L-tyrosine + S-adenosyl-L-methionine = 5-amino-5-(4-hydroxybenzyl)-6-(D-ribitylimino)-5,6-dihydrouracil + 2-iminoacetate + 5'-deoxyadenosine + L-methionine + H(+) [RHEA:55200]
  5-amino-5-(4-hydroxybenzyl)-6-(D-ribitylimino)-5,6-dihydrouracil + S-adenosyl-L-methionine = 7,8-didemethyl-8-hydroxy-5-deazariboflavin + 5'-deoxyadenosine + L-methionine + NH4(+) + H(+) [RHEA:55204]
